1,4-dihydroxy-2-naphthoate biosynthesis in Flavobacterium cupreum

Class: Quinol/quinone metabolism. Proteins placed by automatic annotation (unreviewed entries).

Sub-pathway: 1,4-dihydroxy-2-naphthoate from chorismate
Step 2 of 7: 2-succinyl-5-enolpyruvyl-6-hydroxy-3-cyclohexene-1-carboxylic-acid synthase (EC 2.2.1.9). Genes: menD (D0817_22745, A0A434A1E5)
  isochorismate + 2-oxoglutarate + H(+) = 5-enolpyruvoyl-6-hydroxy-2-succinyl-cyclohex-3-ene-1-carboxylate + CO2 [RHEA:25593]
Step 6 of 7: 1,4-dihydroxy-2-naphthoyl-CoA synthase (EC 4.1.3.36). Genes: menB (D0817_22760, A0A434A180)
  2-succinylbenzoyl-CoA + H(+) = 1,4-dihydroxy-2-naphthoyl-CoA + H2O [RHEA:26562]
